Fatty acid oxidation in Lachnobacterium bovis S1b
Subsystem of AGORA2 Lachnobacterium bovis S1b, a genome-scale metabolic model of Lachnobacterium bovis S1b, version 2.01. It holds 8 reactions and 4 genes.
Reactions are grouped by the subsystem they have in other AGORA2 strains.

1. acetyl-CoA C-acyltransferase (butanoyl-CoA) (r) (ACACT2r), EC 2.3.1.16
   Acetyl-CoA + Butanoyl-CoA ⇌ 3-Oxohexanoyl-CoA + Coenzyme A  (cytoplasm)
   Genes: Lachnobacterium_bovis_S1b__.RAST.CDS.512 or Lachnobacterium_bovis_S1b__.RAST.CDS.512

2. acetyl-CoA C-acyltransferase (hexanoyl-CoA) (r) (ACACT3r), EC 2.3.1.16
   Acetyl-CoA + Hexanoyl-CoA (n-C6:0CoA) ⇌ 3-Oxooctanoyl-CoA + Coenzyme A  (cytoplasm)
   Genes: Lachnobacterium_bovis_S1b__.RAST.CDS.512

3. acetyl-CoA C-acyltransferase (octanoyl-CoA) (r) (ACACT4r), EC 2.3.1.16
   Acetyl-CoA + Octanoyl-CoA (n-C8:0CoA) ⇌ 3-Oxodecanoyl-CoA + Coenzyme A  (cytoplasm)
   Genes: Lachnobacterium_bovis_S1b__.RAST.CDS.512

4. acetyl-CoA C-acyltransferase (decanoyl-CoA) (r) (ACACT5r), EC 2.3.1.16
   Acetyl-CoA + Decanoyl-CoA (n-C10:0CoA) ⇌ 3-Oxododecanoyl-CoA + Coenzyme A  (cytoplasm)
   Genes: Lachnobacterium_bovis_S1b__.RAST.CDS.512

5. acetyl-CoA C-acyltransferase (dodecanoyl-CoA) (r) (ACACT6r), EC 2.3.1.16
   Acetyl-CoA + Dodecanoyl-CoA (n-C12:0CoA) ⇌ 3-Oxotetradecanoyl-CoA + Coenzyme A  (cytoplasm)
   Genes: Lachnobacterium_bovis_S1b__.RAST.CDS.512

6. acetyl-CoA C-acyltransferase (tetradecanoyl-CoA) (r) (ACACT7r), EC 2.3.1.16
   Acetyl-CoA + Tetradecanoyl-CoA (n-C14:0CoA) ⇌ 3-oxopalmitoyl-CoA(4-) + Coenzyme A  (cytoplasm)
   Genes: Lachnobacterium_bovis_S1b__.RAST.CDS.512

7. Acetyl Coenzyme A Acp Transacylase (ACOATA), EC 2.3.1.38
   acyl carrier protein + Acetyl-CoA ⇌ Acetyl-ACP + Coenzyme A  (cytoplasm)
   Genes: Lachnobacterium_bovis_S1b__.RAST.CDS.2235 and Lachnobacterium_bovis_S1b__.RAST.CDS.2230

8. Malonyl Coenzyme A-Acp Transacylase (MCOATA), EC 2.3.1.85
   acyl carrier protein + Malonyl-CoA ⇌ Coenzyme A + Malonyl-[acyl-carrier protein]  (cytoplasm)
   Genes: Lachnobacterium_bovis_S1b__.RAST.CDS.2233